Clusters of the STRING functional association network
Organism: Chloroflexus aurantiacus J-10-fl
Each line gives the genes, then the name.

dnaA, Caur_0951, gyrA, dnaG, gyrB, sigA, recF -> DNA-templated DNA replication, and RNA polymerase sigma factor RpoD
Caur_0065, Caur_0085, Caur_0434, Caur_0435, Caur_0437, Caur_0977, Caur_1123, Caur_1181, Caur_1295, Caur_1296, sbcD, Caur_1800, Caur_2232, Caur_2233, Caur_2235, Caur_2236, Caur_2237, Caur_2245, Caur_2435, Caur_2494, Caur_2667, Caur_2668, Caur_2670, Caur_2671, Caur_2806, Caur_2855, Caur_2856, Caur_2857, Caur_2996, Caur_3034, Caur_3035, Caur_3199, Caur_3312, Caur_3313, Caur_3314, Caur_3560, Caur_3728 -> Mostly uncharacterized, incl. ABC-2 transporter-like, and HAS barrel domain
Caur_0065, Caur_0085, Caur_0434, Caur_0435, Caur_0437, Caur_0977, Caur_1123, Caur_1181, sbcD, Caur_1800, Caur_2232, Caur_2233, Caur_2235, Caur_2236, Caur_2237, Caur_2245, Caur_2435, Caur_2494, Caur_2806, Caur_2855, Caur_2856, Caur_2857, Caur_2996, Caur_3199, Caur_3312, Caur_3313, Caur_3314, Caur_3560, Caur_3728 -> Mixed, incl. ABC-2 transporter-like, and HAS barrel domain
Caur_0065, Caur_0085, Caur_0434, Caur_0435, Caur_1123, sbcD, Caur_2232, Caur_2233, Caur_2235, Caur_2236, Caur_2237, Caur_2245, Caur_2435, Caur_2494, Caur_2806, Caur_2996, Caur_3199, Caur_3560, Caur_3728 -> Mixed, incl. HAS barrel domain, and Exonuclease activity
Caur_0065, Caur_0085, Caur_0434, Caur_0435, Caur_1123, sbcD, Caur_2245, Caur_2435, Caur_2494, Caur_2806, Caur_2996, Caur_3199, Caur_3560, Caur_3728 -> Mixed, incl. HAS barrel domain, and NurA domain
Caur_0434, Caur_0435, sbcD, Caur_2245, Caur_2806 -> HAS barrel domain, and NurA domain
Caur_0085, Caur_2435, Caur_2996, Caur_3560, Caur_3728 -> Mixed, incl. Polyketide cyclase / dehydrase and lipid transport, and Ferritin-like
Caur_2232, Caur_2233, Caur_2235, Caur_2236, Caur_2237 -> Mixed, incl. R3H domain, and Cyclic-di-AMP receptor
Caur_0437, Caur_0977, Caur_1800, Caur_3312, Caur_3313, Caur_3314 -> ABC-2 transporter-like, and ABC transporter-like, ATP-binding domain
Caur_1295, Caur_1296, Caur_2667, Caur_2668, Caur_2670, Caur_2671 -> Mixed, incl. Polyketide cyclase / dehydrase and lipid transport, and Type I phosphodiesterase/nucleotide pyrophosphatase/phosphate transferase
Caur_0125, cmsA, Caur_0127, Caur_0128, Caur_0129, Caur_0130, Caur_0131, Caur_0132, Caur_0133, Caur_0134, Caur_0135, Caur_0136, Caur_0137, Caur_0139, Caur_0140, Caur_0141, Caur_0142, Caur_0143, Caur_0469, Caur_0471, hppA, Caur_1311, Caur_1312, Caur_1793, Caur_3278, Caur_3279, Caur_3283, Caur_3874 -> Mixed, incl. ArsA, HSP20-like domain, and Lipase activity
Caur_0125, cmsA, Caur_0127, Caur_0128, Caur_0129, Caur_0130, Caur_0131, Caur_0132, Caur_0133, Caur_0134, Caur_0135, Caur_0136, Caur_0137, Caur_0139, Caur_0140, Caur_0141, Caur_0142, Caur_0143 -> Mixed, incl. ArsA, HSP20-like domain, and Lipase activity
Caur_0125, cmsA, Caur_0127, Caur_0128, Caur_0129, Caur_0130, Caur_0131, Caur_0132, Caur_0133, Caur_0134, Caur_0135, Caur_0136, Caur_0137 -> Mixed, incl. ArsA, HSP20-like domain, and Lipase activity
Caur_0130, Caur_0131, Caur_0132, Caur_0133, Caur_0134, Caur_0135 -> Mixed, incl. Lipase activity, and Anion-transporting ATPase
Caur_0139, Caur_0140, Caur_0141, Caur_0142, Caur_0143 -> Mixed, incl. Polyketide cyclase / dehydrase and lipid transport, and Pyridine nucleotide-disulphide oxidoreductase
lexA, Caur_0610, ruvC, uvrB, recX, recA, ruvA, uvrA, uvrC, Caur_2643, ruvB, mfd -> SOS response, and AAA domain
Caur_1793, Caur_3278, Caur_3279, Caur_3283, Caur_3874 -> Mixed, incl. Acetyltransferase (GNAT) domain, and Anion-transporting ATPase
lexA, Caur_0610, ruvC, recX, recA, ruvA, ruvB -> SOS response, and AAA domain
Caur_0786, Caur_0787, Caur_0788, Caur_0791, Caur_0793, Caur_0794, Caur_0795, Caur_0796, Caur_0992, Caur_0995, Caur_1027, Caur_1028, Caur_1029, Caur_1045, Caur_1046, Caur_1149, Caur_1152, Caur_1153, Caur_1154, Caur_1155, Caur_1156, Caur_1360, Caur_1361, Caur_1362, Caur_1363, Caur_1364, Caur_1365, Caur_1624, Caur_1625, Caur_1626, Caur_1627, Caur_1628, Caur_2238, Caur_2260, Caur_2261, Caur_2333, Caur_2782, Caur_2783, Caur_2784 -> Quorum sensing, and Solute-binding protein family 5 domain
Caur_0786, Caur_0787, Caur_0788, Caur_0791, Caur_0992, Caur_0995, Caur_1027, Caur_1028, Caur_1029, Caur_1045, Caur_1046, Caur_1149, Caur_1152, Caur_1153, Caur_1154, Caur_1155, Caur_1156, Caur_1362, Caur_1363, Caur_1364, Caur_1365, Caur_1624, Caur_1625, Caur_1626, Caur_1627, Caur_1628, Caur_2238, Caur_2260, Caur_2261, Caur_2333, Caur_2782, Caur_2783, Caur_2784 -> Quorum sensing, and Solute-binding protein family 5 domain
Caur_0786, Caur_0787, Caur_0788, Caur_1027, Caur_1028, Caur_1029, Caur_1149, Caur_1152, Caur_1153, Caur_1154, Caur_1155, Caur_1156, Caur_1362, Caur_1363, Caur_1364, Caur_1365, Caur_1625, Caur_1626, Caur_1627, Caur_1628, Caur_2238, Caur_2260, Caur_2261, Caur_2333, Caur_2782, Caur_2783, Caur_2784 -> Quorum sensing
Caur_1027, Caur_1028, Caur_1029, Caur_1362, Caur_1363, Caur_1364, Caur_1365, Caur_1625, Caur_1626, Caur_1627, Caur_1628, Caur_2260, Caur_2261, Caur_2333, Caur_2782, Caur_2783, Caur_2784 -> Quorum sensing
Caur_1027, Caur_1028, Caur_1029, Caur_1362, Caur_1363, Caur_1364, Caur_1365, Caur_2260, Caur_2261, Caur_2782, Caur_2783, Caur_2784 -> Mixed, incl. beta-Lactam resistance, and ABC transporter type 1, GsiC-like, N-terminal domain
Caur_1027, Caur_1028, Caur_1029, Caur_2260, Caur_2261, Caur_2782 -> beta-Lactam resistance
Caur_1625, Caur_1626, Caur_1627, Caur_1628, Caur_2333 -> Peptide transport, and N-terminal TM domain of oligopeptide transport permease C
Caur_0788, Caur_1152, Caur_1153, Caur_1154, Caur_1155, Caur_1156 -> Mixed, incl. Oligopeptide/dipeptide ABC transporter, C-terminal, and N-terminal TM domain of oligopeptide transport permease C
Caur_0020, pstB, Caur_0264, Caur_0265, Caur_0266, Caur_0489, Caur_0551, ppk, Caur_2980, Caur_2981, Caur_2982, Caur_2983, Caur_2984, Caur_2985, Caur_2986, Caur_2987, Caur_2988, phnC, Caur_2990, Caur_2991, Caur_2993, Caur_2994, Caur_3425, Caur_3588, Caur_3795, Caur_3915 -> Mixed, incl. Organic phosphonate metabolic process, and Phosphate ion transport
Caur_0020, Caur_2980, Caur_2981, Caur_2982, Caur_2983, Caur_2984, Caur_2985, Caur_2986, Caur_2987, Caur_2988, phnC, Caur_2990 -> Organic phosphonate metabolic process, and ABC-type phosphonate transporter activity
Caur_2981, Caur_2982, Caur_2983, Caur_2984, Caur_2985, Caur_2986 -> Organic phosphonate metabolic process
Caur_0020, Caur_2987, Caur_2988, phnC, Caur_2990 -> ABC-type phosphonate transporter activity, and Phosphate/phosphite/phosphonate ABC transporter, periplasmic binding protein
pstB, Caur_0264, Caur_0265, Caur_0266, Caur_0551, ppk, Caur_3425, Caur_3588, Caur_3795, Caur_3915 -> Phosphate ion transport, and Polyphosphate kinase activity
pstB, Caur_0264, Caur_0265, Caur_3588, Caur_3915 -> Phosphate ion transport
uvrB, uvrA, uvrC, Caur_2643, mfd -> DNA excision
Caur_0100, Caur_0194, Caur_0195, Caur_0196, Caur_0197, Caur_0312, Caur_0314, Caur_0315, Caur_0317, Caur_0318, Caur_0319, Caur_0320, Caur_0323, Caur_0324, Caur_0325, Caur_0326, Caur_0327, Caur_0636, Caur_1135, Caur_1649, potA, Caur_1682, Caur_1683, Caur_1684, Caur_1768, Caur_1769, Caur_1993, Caur_1994, Caur_1995, Caur_1996, Caur_1998, hmuV, Caur_2428, Caur_2429, Caur_2430, Caur_2431, Caur_2796, Caur_2995, Caur_3129, Caur_3130, Caur_3131, Caur_3178, Caur_3463, Caur_3828, Caur_3829, Caur_3831, Caur_3833, Caur_3834, Caur_3835, Caur_3836, Caur_3837 -> Mixed, incl. Periplasmic binding protein, and ABC transporter, BtuC-like
Caur_0312, Caur_0314, Caur_0315, Caur_0317, Caur_0318, Caur_0319, Caur_0320, Caur_0323, Caur_0324, Caur_0325, Caur_0326, Caur_0327, Caur_0636, Caur_1135, Caur_1649, potA, Caur_1682, Caur_1683, Caur_1684, Caur_1768, Caur_1769, hmuV, Caur_2428, Caur_2429, Caur_2430, Caur_2995, Caur_3129, Caur_3130, Caur_3131, Caur_3178, Caur_3828, Caur_3829, Caur_3831, Caur_3833, Caur_3834, Caur_3835, Caur_3836, Caur_3837 -> Mixed, incl. Periplasmic binding protein, and Polyamine binding
Caur_0312, Caur_0314, Caur_0315, Caur_0317, Caur_0318, Caur_0319, Caur_0320, Caur_0636, Caur_1649, hmuV, Caur_2428, Caur_2429, Caur_2430, Caur_2995, Caur_3129, Caur_3130, Caur_3131, Caur_3178, Caur_3828, Caur_3829, Caur_3831, Caur_3833, Caur_3834, Caur_3835, Caur_3836, Caur_3837 -> Mixed, incl. Periplasmic binding protein, and ABC transporter, permease protein, BtuC-like
Caur_0312, Caur_0314, Caur_0315, Caur_0318, Caur_0636, Caur_1649, hmuV, Caur_2428, Caur_2429, Caur_2430, Caur_2995, Caur_3178, Caur_3828, Caur_3829, Caur_3831, Caur_3833, Caur_3834, Caur_3835, Caur_3836, Caur_3837 -> Mixed, incl. Periplasmic binding protein, and ABC transporter, permease protein, BtuC-like
Caur_0312, Caur_0314, Caur_0315, Caur_0318, hmuV, Caur_2428, Caur_2429, Caur_2430, Caur_3831, Caur_3833, Caur_3834, Caur_3835, Caur_3836, Caur_3837 -> Periplasmic binding protein, and ABC transporter, permease protein, BtuC-like
Caur_0318, Caur_3831, Caur_3833, Caur_3834, Caur_3835, Caur_3836, Caur_3837 -> Periplasmic binding protein, and ABC transporter, permease protein, BtuC-like
Caur_0323, Caur_0324, Caur_0325, Caur_0326, Caur_0327, Caur_1135, potA, Caur_1682, Caur_1683, Caur_1684, Caur_1768, Caur_1769 -> Mixed, incl. Polyamine binding, and Transport-associated OB, type 2
